# Protein homeostasis > ubiquitin-proteasome system > ubiquitin-fold protein conjugation > CULLIN-based E3 ubiquitin ligase activities > CUL4-based E3 ubiquitin ligase complexes > DCAF substrate adaptor component activities > substrate adaptor *(OZS3)

Organism: Solanum tuberosum
Source: MapMan bin assignment (Mercator4 v7, UniTato)

Genes assigned to this bin (1):
- Soltu.DM.06G002080

Identifier: 19.2.2.12.5.3.1
Parent bin: Protein homeostasis > ubiquitin-proteasome system > ubiquitin-fold protein conjugation > CULLIN-based E3 ubiquitin ligase activities > CUL4-based E3 ubiquitin ligase complexes > DCAF substrate adaptor component activities
